Carbohydrate metabolism > starch metabolism > biosynthesis > ADP-glucose pyrophosphorylase
Tarenaya hassleriana, MapMan bin assignment (PLAZA 5.0)

Identifier: 3.2.2.3
Parent bin: Carbohydrate metabolism > starch metabolism > biosynthesis

Genes assigned to this bin (6):
THA.LOC104800939 THA.LOC104807741 THA.LOC104808827 THA.LOC104814141 THA.LOC104822303 THA.LOC104825923
